Organism: Aquitalea magnusonii. Proteins placed by automatic annotation (unreviewed entries).

Sub-pathway: spermidine from putrescine
Step 1 of 1: spermidine synthase (EC 2.5.1.16). Genes: speE (DFR38_12361, A0A318IZR0), speE (DLM_4444, A0A3G9GSQ9)
  S-adenosyl 3-(methylsulfanyl)propylamine + putrescine = S-methyl-5'-thioadenosine + spermidine + H(+) [RHEA:12721]

Pathway: spermidine biosynthesis (amine and polyamine biosynthesis) in Aquitalea magnusonii.
